# Bacterial chemotaxis - Aliarcobacter thereius
KEGG pathway athr02030
Organism: Aliarcobacter thereius (Prokaryotes > Bacteria > Campylobacterota > Aliarcobacter)
The steps and any description are KEGG's general ones. This genome's genes are matched to them by orthology.
Class: Cellular Processes > Cell motility

Chemotaxis is the process by which cells sense chemical gradients in their environment and then move towards more favorable conditions. In chemotaxis, events at the receptors control autophosphorylation of the CheA histidine kinase, and the phosphohistidine is the substrate for the response regulator CheY, which catalyzes the transfer of the phosphoryl group to a conserved aspartate. The resulting CheY-P can interact with the switch mechanism in the motor. This interaction causes a change in behavior, such as in direction or speed of rotation of flagella.

Interactions and regulation (reference wiring, genes placed by orthology)
  Key: -> activation, -| inhibition, => induced expression, =| repressed expression, --- binding, -+- dissociation, ..> indirect effect, -/- lost interaction, ... state change.
  cheA -> cheY1/cheY2; cheB; cheV (phosphorylation)
  cheB -> ATH_0194 [mcp] group (ATH_0194 [mcp], ATH_0331 [mcp], ATH_0415 [mcp], ATH_0561 [mcp], ATH_0638 [mcp], ATH_0641 [mcp], ATH_0667 [mcp], ATH_0681 [mcp], ATH_0764 [mcp], ATH_1011 [mcp], ATH_1321 [mcp], ATH_1361 [mcp], ATH_1490 [mcp], ATH_1726 [mcp], ATH_1933 [mcp]) (demethylation, inhibition)
  ATH_0194 [mcp] group -> the complex of cheW + cheA
  cheY1/cheY2 ..> the complex of fliN/fliY + fliM + fliG
  the complex of fliN/fliY + fliM + fliG ..> the complex of motA + motB
  cheD -> ATH_0194 [mcp] group
  cheR -> ATH_0194 [mcp] group (methylation, inhibition)
  fliN/fliY -| cheY1/cheY2 (dephosphorylation)
  Serine -> ATH_0415 [mcp]
  ATH_0415 [mcp] -> the complex of cheW + cheA
  ATH_0667 [mcp] -> the complex of cheW + cheA

Genes
  ATH_0194: 4HB sensor-containing MCP-domain signal transduction protein [K03406]
  ATH_0331: Cache sensor-containing MCP-domain signal transduction protein [K03406]
  ATH_0415: MCP-domain signal transduction protein [K03406, K05874]
  ATH_0561: MCP-domain signal transduction protein (DUF3365 domain) [K03406]
  ATH_0638: Cache sensor-containing MCP-domain signal transduction protein [K03406]
  ATH_0641: Cache sensor-containing MCP-domain signal transduction protein [K03406]
  ATH_0667: MCP-domain signal transduction protein [K03406, K05877]
  ATH_0681: MCP-domain signal transduction protein [K03406]
  ATH_0764: MCP-domain signal transduction protein [K03406]
  ATH_1011: Cache sensor-containing MCP-domain signal transduction protein (chemoreceptor zinc-binding domain) [K03406]
  ATH_1321: MCP-domain signal transduction protein [K03406]
  ATH_1361: Cache sensor-containing MCP-domain signal transduction protein [K03406]
  ATH_1490: Cache sensor-containing MCP-domain signal transduction protein [K03406]
  ATH_1726: Cache sensor-containing MCP-domain signal transduction protein [K03406]
  ATH_1933: MCP-domain signal transduction protein [K03406]
  cheA (ATH_0959): chemotaxis sensory histidine kinase [K03407; EC 2.7.13.3]
  cheW (ATH_1596): purine-binding chemotaxis protein CheW [K03408]
  cheY1 (ATH_0348): chemotaxis regulatory protein [K03413]
  cheY2 (ATH_0960): chemotaxis regulatory protein [K03413]
  cheB (ATH_0956): MCP protein-glutamate methylesterase (signal receiver domain) [K03412; EC 3.1.1.61, 3.5.1.44]
  cheV (ATH_0724): chemotaxis signal transduction protein CheV [K03415]
  cheD (ATH_0957): chemotaxis protein CheD [K03411; EC 3.5.1.44]
  cheR (ATH_0958): MCP protein methyltransferase [K00575; EC 2.1.1.80]
  fliG (ATH_0353): flagellar motor switch C-ring protein FliG [K02410]
  fliM (ATH_0207): flagellar motor switch C-ring protein FliM [K02416]
  fliN (ATH_0355): flagellar motor switch C-ring protein FliN [K02417]
  fliY (ATH_0361): flagellar motor switch C-ring protein FliY [K02417]
  motA (ATH_1623): flagellar motor stator protein [K02556]
  motB (ATH_1624): flagellar motor stator protein [K02557]

Compounds on the reference map, across all species
L-Aspartate; Dipeptide; D-Ribose; D-Galactose; Maltose; Serine

Related pathways
  Flagellar assembly
